UDP-N-acetyl-alpha-D-glucosamine biosynthesis in Streptococcus pantholopis

Class: Nucleotide-sugar biosynthesis. Proteins placed by automatic annotation (unreviewed entries).

Sub-pathway: UDP-N-acetyl-alpha-D-glucosamine from N-acetyl-alpha-D-glucosamine 1-phosphate
Step 1 of 1: UDP-N-acetylglucosamine diphosphorylase (EC 2.7.7.23); glucosamine-1-phosphate N-acetyltransferase (EC 2.3.1.157). Genes: glmU (A0O21_04090, A0A172Q728)
  N-acetyl-alpha-D-glucosamine 1-phosphate + UTP + H(+) = UDP-N-acetyl-alpha-D-glucosamine + diphosphate [RHEA:13509]
  alpha-D-glucosamine 1-phosphate + acetyl-CoA = N-acetyl-alpha-D-glucosamine 1-phosphate + CoA + H(+) [RHEA:13725]
